Selenocompound metabolism - Candidatus Ishikawaella capsulata
KEGG pathway icp00450
Organism: Candidatus Ishikawaella capsulata (Prokaryotes > Bacteria > Enterobacteria > Ishikawella)
Derived from the reference map by orthology, which does not show that the pathway is active here.
Class: Metabolism > Metabolism of other amino acids

Reactions
  L-Selenocysteine => L-Alanine + Hydrogen selenide. L-Selenocysteine + Reduced acceptor <=> Hydrogen selenide + L-Alanine + Acceptor (R03599, EC 4.4.1.16). Catalysed by cysteine desulfurase / selenocysteine lyase: sufS (ICMP_444).
  Selenate => Adenylyl selenate. ATP + Selenate <=> Diphosphate + Adenylyl selenate (R04929, EC 2.7.7.4). Catalysed by sulfate adenylyltransferase subunit 1: cysN (ICMP_124); sulfate adenylyltransferase subunit 2: cysD (ICMP_125).
  L-Selenocysteine => L-Selenocystathionine. O-Phosphorylhomoserine + L-Selenocysteine <=> L-Selenocystathionine + Orthophosphate (R04944, EC 2.5.1.48). Catalysed by cystathionine gamma-synthase: metB (ICMP_599).
  L-Selenocystathionine => Selenohomocysteine. L-Selenocystathionine + H2O <=> Selenohomocysteine + Ammonia + Pyruvate (R04941, EC 4.4.1.13). Catalysed by cysteine-S-conjugate beta-lyase: metC (ICMP_569).
  Selenohomocysteine => L-Selenomethionine. Selenohomocysteine + 5-Methyltetrahydropteroyltri-L-glutamate <=> L-Selenomethionine + Tetrahydropteroyltri-L-glutamate (R09365, EC 2.1.1.14). Catalysed by 5-methyltetrahydropteroyltriglutamate--homocysteine methyltransferase: metE (ICMP_626).
  L-Selenomethionine => Selenomethionyl-tRNA(Met). ATP + L-Selenomethionine + tRNA(Met) <=> AMP + Diphosphate + Selenomethionyl-tRNA(Met) (R04773, EC 6.1.1.10). Catalysed by methionyl-tRNA synthetase: metG (ICMP_606).
  L-Selenocysteine => L-Selenocystathionine. O-Succinyl-L-homoserine + L-Selenocysteine <=> L-Selenocystathionine + Succinate (R04946, EC 2.5.1.48). Catalysed by cystathionine gamma-synthase: metB.
  Selenite => Hydrogen selenide. Hydrogen selenide + 3 NADP+ + 3 H2O <=> Selenite + 3 NADPH + 5 H+ (R03596, EC 1.8.1.9). Catalysed by thioredoxin reductase (NADPH): trxB (ICMP_325).
  Methylselenic acid => Methaneselenol. 2 NADPH + 2 H+ + Methylselenic acid <=> 2 NADP+ + 2 H2O + Methaneselenol (R09372, EC 1.8.1.9). Catalysed by thioredoxin reductase (NADPH): trxB.
